Redox homeostasis > ascorbate-based redox regulation > ascorbate metabolism
Quercus lobata, MapMan bin assignment (PLAZA 5.0)

Identifier: 10.5.6
Parent bin: Redox homeostasis > ascorbate-based redox regulation
Child terms with annotated genes: Redox homeostasis > ascorbate-based redox regulation > ascorbate metabolism > L-galactose biosynthesis pathway (15); Redox homeostasis > ascorbate-based redox regulation > ascorbate metabolism > L-gulose and D-gluconorate biosynthesis pathways (4); Redox homeostasis > ascorbate-based redox regulation > ascorbate metabolism > ascorbate transporter (2)

Redox homeostasis > ascorbate-based redox regulation > ascorbate metabolism > L-galactose biosynthesis pathway (15):
GME, LOC115952358, LOC115953985, LOC115957468, LOC115969021, LOC115969402, LOC115969592, LOC115975790, PMM, QL07p006599, QL07p006605, QL08p061600, QL10p039915, VTC4, VTC5

Redox homeostasis > ascorbate-based redox regulation > ascorbate metabolism > L-gulose and D-gluconorate biosynthesis pathways (4):
- GULLO3 (D-arabinono-1,4-lactone oxidase family protein)
- LOC115954459 (probable L-gulonolactone oxidase 6)
- LOC115954461 (probable L-gulonolactone oxidase 6)
- QL08p046853

Redox homeostasis > ascorbate-based redox regulation > ascorbate metabolism > ascorbate transporter (2):
- QL08p048240
- PHT4;1 (phosphate transporter 4;1)
